Entner-Doudoroff pathway in Nitratireductor indicus C115

Class: Carbohydrate metabolism. Proteins placed by automatic annotation (unreviewed entries).

Member: phosphogluconate dehydratase (EC 4.2.1.12). Genes: edd (NA8A_18522, K2NSY8)
  6-phospho-D-gluconate = 2-dehydro-3-deoxy-6-phospho-D-gluconate + H2O [RHEA:17277]
